Acetyl-CoA biosynthesis in Thermosediminibacter oceani DSM 16646

Class: Metabolic intermediate biosynthesis. Proteins placed by automatic annotation (unreviewed entries).

Sub-pathway: acetyl-CoA from acetate
Step 1 of 2: acetate kinase (EC 2.7.2.1). Genes: ackA (Toce_1048, D9S333)
  acetate + ATP = acetyl phosphate + ADP [RHEA:11352]
